A KEGG organism pathway
Organism: Thiocystis violascens (Prokaryotes > Bacteria > other Gammaproteobacteria > Thiocystis)
Genes are placed on KEGG's reference pathway by orthology. The organism may not use every step.

Reactions
- di-trans,poly-cis-Undecaprenyl diphosphate => di-trans,poly-cis-Undecaprenyl phosphate. di-trans,poly-cis-Undecaprenyl diphosphate + H2O <=> di-trans,poly-cis-Undecaprenyl phosphate + Orthophosphate (R05627, EC 3.6.1.27). Catalysed by undecaprenyl-diphosphatase: Thivi_1364; undecaprenyl-diphosphatase: Thivi_3774.
- UDP-D-glucose + 1,2-Diacyl-sn-glycerol => alpha-Glc-DAG. UDP-D-glucose + 1,2-Diacyl-sn-glycerol <=> UDP + alpha-Glc-DAG (R12902, EC 2.4.1.337). Catalysed by 1,2-diacylglycerol 3-alpha-glucosyltransferase: Thivi_3043.

The pathway described above: Teichoic acid biosynthesis - Thiocystis violascens
KEGG pathway tvi00552
Class: Metabolism > Glycan biosynthesis and metabolism
